Pathway: Lysine degradation - Agrobacterium vitis VAT03-9
KEGG pathway avv00310
Organism: Agrobacterium vitis VAT03-9 (Prokaryotes > Bacteria > Alphaproteobacteria > Agrobacterium)
Derived from the reference map by orthology, which does not show that the pathway is active here.
Class: Metabolism > Amino acid metabolism

Reactions:
  5-Aminopentanoate <=> 5-Oxopentanoate. 5-Aminopentanoate + 2-Oxoglutarate <=> 5-Oxopentanoate + L-Glutamate (R02274, EC 2.6.1.48). Catalysed by 4-aminobutyrate aminotransferase / (S)-3-amino-2-methylpropionate transaminase / 5-aminovalerate transaminase: RvVAT039_38860.
  5-Oxopentanoate <=> Glutarate. 5-Oxopentanoate + NAD+ + H2O <=> Glutarate + NADH + H+ (R02401, EC 1.2.1.20). Catalysed by succinate-semialdehyde dehydrogenase / glutarate-semialdehyde dehydrogenase: RvVAT039_41690, RvVAT039_42720, RvVAT039_pl10860.
  Glutaryl-CoA => Crotonoyl-CoA. Glutaryl-CoA + Electron-transferring flavoprotein <=> Crotonoyl-CoA + Reduced electron-transferring flavoprotein + CO2 (R02488, EC 1.3.8.6). Catalysed by glutaryl-CoA dehydrogenase: gcdH (RvVAT039_42060).
  Crotonoyl-CoA => (S)-3-Hydroxybutanoyl-CoA. (S)-3-Hydroxybutanoyl-CoA <=> Crotonoyl-CoA + H2O (R03026, EC 4.2.1.17). Catalysed by 3-hydroxyacyl-CoA dehydrogenase / enoyl-CoA hydratase / 3-hydroxybutyryl-CoA epimerase: fadB (RvVAT039_21150).
  (S)-3-Hydroxybutanoyl-CoA <=> Acetoacetyl-CoA. (S)-3-Hydroxybutanoyl-CoA + NAD+ <=> Acetoacetyl-CoA + NADH + H+ (R01975, EC 1.1.1.35). Catalysed by 3-hydroxyacyl-CoA dehydrogenase / enoyl-CoA hydratase / 3-hydroxybutyryl-CoA epimerase: fadB.
  Acetoacetyl-CoA => Acetyl-CoA. 2 Acetyl-CoA <=> CoA + Acetoacetyl-CoA (R00238, EC 2.3.1.9). Catalysed by acetyl-CoA C-acetyltransferase: phbA (RvVAT039_16200), RvVAT039_21160, RvVAT039_pl00400.
  D-Lysine <=> 6-Amino-2-oxohexanoate (R13034). Catalysed by D-lysine oxidase: RvVAT039_22600.
  Delta1-Piperideine-2-carboxylate => L-Pipecolate. L-Pipecolate + NADP+ <=> Delta1-Piperideine-2-carboxylate + NADPH + H+ (R02203, EC 1.5.1.21). Catalysed by delta1-piperideine-2-carboxylate reductase: RvVAT039_pl07940.
  L-Pipecolate => (S)-2,3,4,5-Tetrahydropyridine-2-carboxylate. (S)-2,3,4,5-Tetrahydropyridine-2-carboxylate <=> L-Pipecolate (R08414). Catalysed by L-pipecolate oxidase: ordL_2 (RvVAT039_40500).
  [Dihydrolipoyllysine-residue succinyltransferase] S-glutaryldihydrolipoyllysine => Glutaryl-CoA. Glutaryl-CoA + Enzyme N6-(dihydrolipoyl)lysine <=> CoA + [Dihydrolipoyllysine-residue succinyltransferase] S-glutaryldihydrolipoyllysine (R02571, EC 2.3.1.61). Catalysed by 2-oxoglutarate dehydrogenase E2 component (dihydrolipoamide succinyltransferase): sucB (RvVAT039_14470).
  Enzyme N6-(dihydrolipoyl)lysine => Enzyme N6-(lipoyl)lysine. Enzyme N6-(dihydrolipoyl)lysine + NAD+ <=> Enzyme N6-(lipoyl)lysine + NADH + H+ (R07618, EC 1.8.1.4). Catalysed by dihydrolipoyl dehydrogenase: lpdA2 (RvVAT039_14440), lpdA1 (RvVAT039_31850).
  L-Lysine <=> (3S)-3,6-Diaminohexanoate (R00461, EC 5.4.3.2). Catalysed by lysine 2,3-aminomutase: RvVAT039_12170.
  D-Lysine <=> 6-Amino-2-oxohexanoate. D-Lysine + 2-Oxo acid <=> 6-Amino-2-oxohexanoate + D-Amino acid (R02851, EC 2.6.1.21). Catalysed by D-alanine transaminase: dat (RvVAT039_42100).
  4-Trimethylammoniobutanal => 4-Trimethylammoniobutanoate. 4-Trimethylammoniobutanal + NAD+ + H2O <=> 4-Trimethylammoniobutanoate + NADH + H+ (R03283, EC 1.2.1.3). Catalysed by aldehyde dehydrogenase (NAD+): RvVAT039_08640, RvVAT039_40130, RvVAT039_pl07130, RvVAT039_pl10670.
